Organism: Jinshanibacter zhutongyuii CF-458, genome GCF_004295645.1 (Gammaproteobacteria); 3 of 3 orthologous groups of one pathway present.

- LipA, Lipoate synthase (COG0320; EC 2.8.1.8): EKN56_RS10995 (WP_130591820.1, 321 aa)
- LipB, Lipoate-protein ligase B (COG0321; EC 2.3.1.181): EKN56_RS10990 (WP_130591819.1, 223 aa)
- LplA, Lipoate-protein ligase A (COG0095; EC 6.3.1.20): EKN56_RS07395 (WP_130591188.1, 338 aa)

Pathway or system: Lipoate biosynthesis.
